Pentose and glucuronate interconversion in Anditalea andensis

Class: Carbohydrate metabolism. Proteins placed by automatic annotation (unreviewed entries).

Member: glucuronate isomerase (EC 5.3.1.12). Genes: uxaC (EL17_18005, A0A074KYI5)
  D-glucuronate = D-fructuronate [RHEA:13049]
  aldehydo-D-galacturonate = keto-D-tagaturonate [RHEA:27702]
Member: mannonate dehydratase (EC 4.2.1.8). Genes: uxuA (EL17_22320, A0A074L3L3), uxuA (EL17_19335, A0A074LE61)
  D-mannonate = 2-dehydro-3-deoxy-D-gluconate + H2O [RHEA:20097]
